Pathway: Fluorobenzoate degradation - Dokdonia sp. 4H-3-7-5
KEGG pathway kdi00364
Organism: Dokdonia sp. 4H-3-7-5 (Prokaryotes > Bacteria > Bacteroidota > Dokdonia)
Genes are placed on KEGG's reference pathway by orthology. The organism may not use every step.
Class: Metabolism > Xenobiotics biodegradation and metabolism

Reactions:
  5-Fluoromuconolactone => 2-Maleylacetate. 5-Fluoromuconolactone + H2O <=> 2-Maleylacetate + Hydrofluoric acid (R08120, EC 3.1.1.45). Catalysed by carboxymethylenebutenolidase: Krodi_2836.
  4-Fluoromuconolactone => 2-Maleylacetate. 4-Fluoromuconolactone + H2O <=> 2-Maleylacetate + Hydrofluoric acid (R08121, EC 3.1.1.45). Catalysed by carboxymethylenebutenolidase: Krodi_2836.
